insulin responsive facilitative sugar transporter mediated glucose transport pathway
Sus scrofa, Rat Genome Database Pathway Ontology annotations

The GLUT family contains 14 members in mammals which can be grouped into 3 classes based on sequence similarities. The members of group I (best characterized) and of group III transporters facilitate glucose transport. Of the three members of group I, Slc2a4 (Glut4), is involved in insulin-mediated uptake of glucose in the heart, skeletal muscle and adipose tissue. The response - central to glucose homeostasis - brings together several signaling and trafficking events.

Identifier: PW:0000639
Parent terms: is a facilitative sugar transporter mediated glucose transport pathway
Child terms with annotated genes: altered insulin responsive facilitative sugar transporter mediated glucose transport pathway (2)
Evidence codes: ISO sequence orthology

Genes annotated directly (53):
- ACTR2 (actin related protein 2): ISO PMID:20739464
- ACTR3 (actin related protein 3): ISO PMID:20739464
- AKT1 (AKT serine/threonine kinase 1): ISO from PID; ISO PMID:11311245
- AKT2 (AKT serine/threonine kinase 2): ISO from PID; ISO PMID:11311245; ISO PMID:17629673
- ARPC1A (actin related protein 2/3 complex subunit 1A): ISO PMID:20739464
- ARPC1B (actin related protein 2/3 complex subunit 1B): ISO PMID:20739464
- ARPC2 (actin related protein 2/3 complex subunit 2): ISO PMID:20739464
- ARPC3 (actin related protein 2/3 complex subunit 3): ISO PMID:20739464
- ARPC4 (actin related protein 2/3 complex subunit 4): ISO PMID:20739464
- ARPC5 (actin related protein 2/3 complex subunit 5): ISO PMID:20739464
- BAIAP2 (BAR/IMD domain containing adaptor protein 2): ISO PMID:24613967
- CBL (Cbl proto-oncogene): ISO PMID:24613967
- CFL1 (cofilin 1): ISO PMID:20739464
- CRK (CRK proto-oncogene, adaptor protein): ISO PMID:24613967
- CYFIP1 (cytoplasmic FMR1 interacting protein 1): ISO PMID:24613967
- DENND1C (DENN domain containing 1C): ISO PMID:24598362
- DENND4A (DENN domain containing 4A): ISO PMID:24598362
- DENND4B (DENN domain containing 4B): ISO PMID:24598362
- DENND4C (DENN domain containing 4C): ISO PMID:24598362
- KIF3A (kinesin family member 3A): ISO PMID:24613967
- KIF5B (kinesin family member 5B): ISO PMID:24613967
- LIMK1 (LIM domain kinase 1): ISO PMID:20739464
- LNPEP (leucyl and cystinyl aminopeptidase): ISO from PID; ISO PMID:16967782; ISO PMID:17717074
- MYO1C (myosin IC): ISO PMID:24613967
- MYO5A (myosin VA): ISO PMID:18570632
- MYO5B (myosin VB): ISO PMID:24613967
- PAK1 (p21 (RAC1) activated kinase 1): ISO PMID:24613967
- PLEKHG4 (pleckstrin homology and RhoGEF domain containing G4): ISO PMID:24613967
- PREX1 (phosphatidylinositol-3,4,5-trisphosphate dependent Rac exchange factor 1): ISO PMID:24613967
- RAB10 (RAB10, member RAS oncogene family): ISO PMID:17629673; ISO PMID:24598362
- RAB11A (RAB11A, member RAS oncogene family): ISO PMID:17629673
- RAB13 (RAB13, member RAS oncogene family): ISO PMID:24598362
- RAB14 (RAB14, member RAS oncogene family): ISO PMID:17629673; ISO PMID:18701652
- RAB2A (RAB2A, member RAS oncogene family): ISO PMID:17629673
- RAB3IP (RAB3A interacting protein): ISO PMID:24598362
- RAB4A (RAB4A, member RAS oncogene family): ISO PMID:17629673; ISO PMID:8013658
- RAB5A (RAB5A, member RAS oncogene family): ISO PMID:17629673
- RAB8A (RAB8A, member RAS oncogene family): ISO PMID:17629673; ISO PMID:18701652
- RAB8B (RAB8B, member RAS oncogene family): ISO PMID:18570632
- RAC1 (Rac family small GTPase 1): ISO PMID:24613967
- RAPGEF1 (Rap guanine nucleotide exchange factor 1): ISO PMID:24613967
- RHOQ (ras homolog family member Q): ISO from PID; ISO PMID:24613967
- SLC2A4 (solute carrier family 2 member 4): ISO from PID; ISO PMID:17629673; ISO PMID:2211693
- SNAP23 (synaptosome associated protein 23): ISO PMID:17717074
- SORBS1 (sorbin and SH3 domain containing 1): ISO PMID:24613967
- SSH1 (slingshot protein phosphatase 1): ISO PMID:20739464
- STX4 (syntaxin 4): ISO from PID; ISO PMID:17717074
- STXBP3 (syntaxin binding protein 3): ISO PMID:17717074
- STXBP4 (syntaxin binding protein 4): ISO from PID; ISO PMID:17629673
- TBC1D1 (TBC1 domain family member 1): ISO PMID:24598362
- TBC1D4 (TBC1 domain family member 4): ISO from PID; ISO PMID:17629673
- TIAM1 (TIAM Rac1 associated GEF 1): ISO PMID:24613967
- VAMP2 (vesicle associated membrane protein 2): ISO from PID; ISO PMID:17717074

Genes annotated directly: ISO from PID (20):
ASIP CALM1 CALM2 CALM3 GSK3B GYS1 INS INSR PPP1CC PPP1R3A PRKCI PRKCZ SFN TRIP10 YWHAB YWHAE YWHAG YWHAH YWHAQ YWHAZ
